Oleoresin sesquiterpene volatiles biosynthesis

Organism: Medicago truncatula
Source: Plant Reactome R-MTR-1119328; GO: sesquiterpene biosynthetic process (GO:0051762)

Inferred computationally, by protein orthology, from the curated rice pathway; names of forms and residue numbers follow that pathway's proteins.

Part of: Secondary metabolism

Steps:

1. trans->(E)-beta-caryophyllene+diphosphate
Reaction: FAPP -> PPi + (E)-beta-caryophyllene
Compartment: plastid stroma
Catalyst: Homologues of ent-sandaracopimaradiene synthase (LOC_OS12G30824.1), carbon-oxygen lyase activity, acting on phosphates (EC 4.2.3)
Where:
  FAPP = 2-trans,6-trans-farnesyl diphosphate(3-)
  (E)-beta-caryophyllene = (-)-beta-caryophyllene
  Homologues of ent-sandaracopimaradiene synthase (LOC_OS12G30824.1) = any of LOC25486907, LOC11446526

Members (2): LOC11446526, LOC25486907